Fatty acid biosynthesis in Chlorella ohadii
Subsystem of Chlorella Ohadii GEM (fayazsoleymani/c_ohadii_GEM), a genome-scale metabolic model of Chlorella ohadii. It holds 23 reactions and 26 genes.
The model file names no subsystems; reactions are grouped by the subsystem or pathway that their identifiers have in BiGG, VMH, KEGG or MetaCyc, so a group may be only a fragment of its pathway.

1. stearoyl-[acyl-carrier protein],reduced-ferredoxin:oxygen oxidoreductase (9,10 cis-dehydrogenating)
   2 Reduced ferredoxin + oxygen + 2 H+ + Stearoyl-ACPs → 2 Oxidized ferredoxin + Oleoyl-[acyl-carrier protein] + 2 H2O  (cytoplasm)
   Genes: KAI7835365.1 and KAI7842369.1

2. 3hydroxyacyl-acp dehydratase (c18:0)
   R-3-hydroxystearoyl-ACPs → (2E)-Octadecenoyl-[acp] + H2O  (chloroplast)
   Genes: KAI7835759.1

3. octadecanoyl-[acp]:NAD+ trans-2-oxidoreductase
   (2E)-Octadecenoyl-[acp] [chloroplast] + H+ [chloroplast] + NADH [chloroplast] + 2.22571e-05 prot_KAI7841716.1 [0] → Stearoyl-ACPs [chloroplast] + NAD+ [chloroplast]
   Genes: KAI7843055.1

4. octadecanoyl-[acyl-carrier protein] hydrolase
   H2O + Stearoyl-ACPs → Acyl-carrier protein + stearate  (cytoplasm)
   Genes: KAI7839418.1

5. dodecanoyl-[acyl-carrier-protein]:malonyl-[acyl-carrier-protein] C-acyltransferase (decarboxylating)
   Acyl-carrier protein + 3-Oxotetradecanoyl-[acp] + CO2 → Malonyl-[acyl-carrier protein] + Dodecanoyl-[acyl-carrier protein]  (cytoplasm)
   Genes: (KAI7835373.1 and KAI7839836.1 and KAI7841988.1) or KAI7838733.1 or KAI7840743.1 or KAI7836640.1 or KAI7840744.1 or KAI7844434.1

6. dodecanoyl-[acp]:NADP+ trans-2-oxidoreductase
   NADP+ + Dodecanoyl-[acyl-carrier protein] → NADPH + H+ + (2E)-Dodecenoyl-[acp]  (cytoplasm)
   Genes: (KAI7835373.1 and KAI7839836.1 and KAI7841988.1) or KAI7836141.1 or KAI7843055.1 or KAI7844434.1 or KAI7836759.1 or KAI7836957.1 or KAI7843303.1 Closed in the default model.

7. Decanoyl-[acyl-carrier protein]:malonyl-[acyl-carrier-protein] C-acyltransferase (decarboxylating)
   Malonyl-[acyl-carrier protein] + Decanoyl-[acp] → Acyl-carrier protein + 3-Oxododecanoyl-[acp] + CO2  (cytoplasm)
   Genes: (KAI7835373.1 and KAI7839836.1 and KAI7841988.1) or KAI7838733.1 or KAI7836640.1 or KAI7844434.1

8. Tetradecanoyl-[acyl-carrier protein]:malonyl-[acyl-carrier-protein] C-acyltransferase (decarboxylating)
   Acyl-carrier protein + 3-Oxohexadecanoyl-[acp] + CO2 → Malonyl-[acyl-carrier protein] + Tetradecanoyl-[acp]  (cytoplasm)
   Genes: (KAI7835373.1 and KAI7839836.1 and KAI7841988.1) or KAI7838733.1 or KAI7840743.1 or KAI7836640.1 or KAI7840744.1 or KAI7844434.1

9. tetradecanoyl-[acp]:NADP+ trans-2-oxidoreductase
   NADP+ + Tetradecanoyl-[acp] → trans-Tetradec-2-enoyl-[acp] + NADPH + H+  (cytoplasm)
   Genes: (KAI7835373.1 and KAI7839836.1 and KAI7841988.1) or KAI7836141.1 or KAI7843055.1 or KAI7844434.1 or KAI7836759.1 or KAI7836957.1 or KAI7843303.1

10. (3R)-3-hydroxytetradecanoyl-[acyl-carrier-protein] hydro-lyase
   trans-Tetradec-2-enoyl-[acp] + H2O → (3R)-3-Hydroxytetradecanoyl-[acyl-carrier protein]  (cytoplasm)
   Genes: (KAI7835373.1 and KAI7839836.1 and KAI7841988.1) or KAI7835759.1 or KAI7844434.1

11. (3R)-3-hydroxytetradecanoyl-[acyl-carrier-protein]:NADP+ oxidoreductase
   (3R)-3-Hydroxytetradecanoyl-[acyl-carrier protein] + NADP+ → 3-Oxotetradecanoyl-[acp] + NADPH + H+  (cytoplasm)
   Genes: (KAI7835373.1 and KAI7839836.1 and KAI7841988.1) or KAI7836863.1 or KAI7841105.1 or KAI7835503.1 or KAI7837636.1 or KAI7839353.1 or KAI7840079.1 or KAI7840656.1 or KAI7842249.1 or KAI7843551.1 or KAI7844434.1

12. 3oxoacyl-acp synthase (c18:0)
   3-oxo-stearoyl-ACPs + Acyl-carrier protein + CO2 → Malonyl-[acyl-carrier protein] + Hexadecanoyl-[acp]  (cytoplasm)
   Genes: (KAI7839836.1 and KAI7841988.1) or KAI7838733.1 or KAI7840743.1 or KAI7836640.1 or KAI7840744.1 or KAI7844434.1

13. hexadecanoyl-[acp]:NADP+ trans-2-oxidoreductase
   NADP+ + Hexadecanoyl-[acp] → trans-Hexadec-2-enoyl-[acp] + NADPH + H+  (cytoplasm)
   Genes: (KAI7835373.1 and KAI7839836.1 and KAI7841988.1) or KAI7836141.1 or KAI7843055.1 or KAI7844434.1 or KAI7836759.1 or KAI7836957.1 or KAI7843303.1

14. (3R)-3-hydroxypalmitoyl-[acyl-carrier-protein] hydro-lyase
   trans-Hexadec-2-enoyl-[acp] + H2O → (3R)-3-Hydroxypalmitoyl-[acyl-carrier protein]  (cytoplasm)
   Genes: (KAI7835373.1 and KAI7839836.1 and KAI7841988.1) or KAI7835759.1 or KAI7844434.1

15. (3R)-3-hydroxypalmitoyl-[acyl-carrier-protein]:NADP+ oxidoreductase
   (3R)-3-Hydroxypalmitoyl-[acyl-carrier protein] + NADP+ → 3-Oxohexadecanoyl-[acp] + NADPH + H+  (cytoplasm)
   Genes: (KAI7835373.1 and KAI7839836.1 and KAI7841988.1) or KAI7836863.1 or KAI7841105.1 or KAI7835503.1 or KAI7837636.1 or KAI7839353.1 or KAI7840079.1 or KAI7840656.1 or KAI7842249.1 or KAI7843551.1 or KAI7844434.1

16. decanoyl-[acp]:NADP+ trans-2-oxidoreductase
   trans-Dec-2-enoyl-[acp] + NADPH + H+ → NADP+ + Decanoyl-[acp]  (cytoplasm)
   Genes: (KAI7835373.1 and KAI7839836.1 and KAI7841988.1) or KAI7836141.1 or KAI7843055.1 or KAI7844434.1 or KAI7836759.1 or KAI7836957.1 or KAI7843303.1

17. dodecanoyl-[acp]:NAD+ trans-2-oxidoreductase
   NAD+ + Dodecanoyl-ACP → H+ + NADH + (2E)-Dodecenoyl-[acp]  (chloroplast)
   Genes: KAI7843055.1 Closed in the default model.

18. dodecanoyl-[acyl-carrier-protein]:malonyl-[acyl-carrier-protein] C-acyltransferase (decarboxylating)_mitochondrion
   Malonyl-[acyl-carrier protein] + Dodecanoyl-ACP → CO2 + Acyl-carrier protein + 3-oxotetradecanoyl-acp  (mitochondrion)
   Genes: (KAI7835373.1 and KAI7839836.1 and KAI7841988.1) or KAI7838733.1 or KAI7836640.1 or KAI7844434.1 Closed in the default model.

19. R07762_mitochondrion
   Malonyl-[acyl-carrier protein] + hexadecanoyl-acp → CO2 + Acyl-carrier protein + 3-oxo-stearoyl-ACPs  (mitochondrion)
   Genes: KAI7836640.1 or KAI7838733.1 or (KAI7839836.1 and KAI7841988.1) or KAI7844434.1 Closed in the default model.

20. decanoyl-[acp]:NAD+ trans-2-oxidoreductase
   Decanoyl-[acp] + NAD+ → H+ + NADH + trans-Dec-2-enoyl-[acp]  (chloroplast)
   Genes: KAI7843055.1

21. Decanoyl-[acyl-carrier protein]:malonyl-[acyl-carrier-protein] C-acyltransferase (decarboxylating)_chloroplast
   CO2 + Acyl-carrier protein + 3-Oxododecanoyl-[acp] → Decanoyl-[acp] + Malonyl-[acyl-carrier protein]  (chloroplast)
   Genes: KAI7840743.1 or KAI7840744.1

22. dodecanoyl-[acyl-carrier-protein]:malonyl-[acyl-carrier-protein] C-acyltransferase (decarboxylating)_chloroplast
   Malonyl-[acyl-carrier protein] + Dodecanoyl-ACP → CO2 + Acyl-carrier protein + 3-oxotetradecanoyl-acp  (chloroplast)
   Genes: KAI7840743.1 or KAI7840744.1 Closed in the default model.

23. R07762_chloroplast
   Malonyl-[acyl-carrier protein] + hexadecanoyl-acp → CO2 + Acyl-carrier protein + 3-Oxostearoyl-[acp]  (chloroplast)
   Genes: KAI7840743.1 or KAI7840744.1 Closed in the default model.